Organism: Pseudalgibacter alginicilyticus. Proteins placed by automatic annotation (unreviewed entries).

Sub-pathway: AMP from IMP
Step 1 of 2: adenylosuccinate synthase (EC 6.3.4.4). Genes: purA (APS56_03925, A0A0P0D0N1)
  IMP + L-aspartate + GTP = N(6)-(1,2-dicarboxyethyl)-AMP + GDP + phosphate + 2 H(+) [RHEA:15753]
Step 2 of 2: adenylosuccinate lyase (EC 4.3.2.2). Genes: APS56_15355 (A0A0P0CJM1)
  (2S)-2-[5-amino-1-(5-phospho-beta-D-ribosyl)imidazole-4-carboxamido]succinate = 5-amino-1-(5-phospho-beta-D-ribosyl)imidazole-4-carboxamide + fumarate [RHEA:23920]
  N(6)-(1,2-dicarboxyethyl)-AMP = fumarate + AMP [RHEA:16853]

Pathway: AMP biosynthesis via de novo pathway (purine metabolism) in Pseudalgibacter alginicilyticus.
